Organism: Bacillus manliponensis. Proteins placed by automatic annotation (unreviewed entries).

Sub-pathway: glutaryl-CoA from L-lysine
Step 6 of 6: dihydrolipoyllysine-residue succinyltransferase (EC 2.3.1.61). Genes: BAMA_17855 (A0A073K1H9)
  N(6)-[(R)-dihydrolipoyl]-L-lysyl-[protein] + succinyl-CoA = N(6)-[(R)-S(8)-succinyldihydrolipoyl]-L-lysyl-[protein] + CoA [RHEA:15213]

Pathway: L-lysine degradation via saccharopine pathway (amino-acid degradation) in Bacillus manliponensis.
